Lipoic acid metabolism - Caloramator sp. E03
KEGG pathway cale00785
Organism: Caloramator sp. E03 (Prokaryotes > Bacteria > Clostridia > Caloramator)
Projected from a reference pathway through KEGG orthologs, so not all of it need apply to this organism.
Class: Metabolism > Metabolism of cofactors and vitamins

## Reactions
- Enzyme N6-(dihydrolipoyl)lysine <=> Enzyme N6-(lipoyl)lysine. Enzyme N6-(dihydrolipoyl)lysine + NAD+ <=> Enzyme N6-(lipoyl)lysine + NADH + H+ (R07618, EC 1.8.1.4). Catalysed by dihydrolipoyl dehydrogenase: lpdA (FDN13_08415).
- Dihydrolipoylprotein <=> Lipoylprotein. Dihydrolipoylprotein + NAD+ <=> Lipoylprotein + NADH + H+ (R03815, EC 1.8.1.4). Catalysed by dihydrolipoyl dehydrogenase: lpdA.
- (R)-Lipoate => Lipoyl-AMP. ATP + (R)-Lipoate <=> Diphosphate + Lipoyl-AMP (R07770, EC 6.3.1.20). Catalysed by lipoate---protein ligase: FDN13_08445.
- Octanoic acid => [Lipoyl-carrier protein E2]-N6-octanoyl-L-lysine. ATP + Octanoic acid + Lipoyl-carrier protein E2 <=> [Lipoyl-carrier protein E2]-N6-octanoyl-L-lysine + AMP + Diphosphate (R12429, EC 6.3.1.20). Catalysed by lipoate---protein ligase: FDN13_08445.
- (R)-Lipoate => Lipoylprotein. ATP + (R)-Lipoate + Glycine cleavage system H <=> Lipoylprotein + AMP + Diphosphate (R12433, EC 6.3.1.20). Catalysed by lipoate---protein ligase: FDN13_08445.
- Dihydrolipoate => Dihydrolipoyl-AMP. ATP + Dihydrolipoate <=> Dihydrolipoyl-AMP + Diphosphate (R12434). Catalysed by lipoate---protein ligase: FDN13_08445.
- (R)-Lipoate => Enzyme N6-(lipoyl)lysine. ATP + (R)-Lipoate + Lipoyl-carrier protein E2 <=> Enzyme N6-(lipoyl)lysine + AMP + Diphosphate (R12449, EC 6.3.1.20). Catalysed by lipoate---protein ligase: FDN13_08445.

## Other genes on the map
- FDN13_08430: glycine cleavage system protein H [K02437]

## Modules complete in this genome
- Pyruvate oxidation, pyruvate => acetyl-CoA (M00307)
